A KEGG organism pathway
Organism: Vreelandella olivaria (Prokaryotes > Bacteria > other Gammaproteobacteria > Vreelandella)
Derived from the reference map by orthology, which does not show that the pathway is active here.

Reactions:
* D-Glucose 1-phosphate => UDP-glucose. UTP + D-Glucose 1-phosphate <=> Diphosphate + UDP-glucose (R00289, EC 2.7.7.9). Catalysed by UTP--glucose-1-phosphate uridylyltransferase: HORIV_36650.
* D-Glucose 6-phosphate <=> D-Fructose 6-phosphate (R00771, EC 5.3.1.9). Catalysed by glucose-6-phosphate isomerase: HORIV_24420, HORIV_41930.
* Maltose => D-Glucose. Maltose + H2O <=> 2 D-Glucose (R00028, EC 3.2.1.20). Catalysed by alpha-glucosidase: HORIV_41580, HORIV_41590, HORIV_41710, HORIV_14830.
* UDP-glucose => Sucrose 6'-phosphate. UDP-glucose + D-Fructose 6-phosphate <=> UDP + Sucrose 6'-phosphate (R00766, EC 2.4.1.14). Catalysed by sucrose-phosphate synthase: HORIV_03730.
* Sucrose 6'-phosphate => Sucrose. Sucrose 6'-phosphate + H2O <=> Sucrose + Orthophosphate (R00805, EC 3.1.3.24). Catalysed by sucrose-6-phosphatase: HORIV_03720.
* Sucrose => D-Glucose + D-Fructose. Sucrose + H2O <=> D-Fructose + D-Glucose (R00801, EC 3.2.1.20). Catalysed by alpha-glucosidase: HORIV_41580, HORIV_41590, HORIV_41710, HORIV_14830.
* D-Fructose => D-Fructose 6-phosphate. ATP + D-Fructose <=> ADP + D-Fructose 6-phosphate (R00760, EC 2.7.1.4). Catalysed by fructokinase: HORIV_41120.

This pathway is Starch and sucrose metabolism - Vreelandella olivaria.
KEGG pathway hol00500
Class: Metabolism > Carbohydrate metabolism
